Menaquinone biosynthesis in Brevibacillus laterosporus LMG 15441

Class: Quinol/quinone metabolism. Proteins placed by automatic annotation (unreviewed entries).

Sub-pathway: menaquinol from 1,4-dihydroxy-2-naphthoate
Step 2 of 2: demethylmenaquinone methyltransferase (EC 2.1.1.163). Genes: menG (BRLA_c019110, A0A075R0X3)
  a 2-demethylmenaquinol + S-adenosyl-L-methionine = a menaquinol + S-adenosyl-L-homocysteine + H(+) [RHEA:42640]

Not placed at a step:
Member: futalosine hydrolase (EC 3.2.2.26). Genes: mqnB (BRLA_c006120, A0A075R5T2)
  futalosine + H2O = dehypoxanthine futalosine + hypoxanthine [RHEA:25904]
Member: aminodeoxyfutalosine synthase (EC 2.5.1.120). Genes: mqnE (BRLA_c040840, A0A075RAF0)
  3-[(1-carboxyvinyl)-oxy]benzoate + S-adenosyl-L-methionine + H2O = 6-amino-6-deoxyfutalosine + hydrogencarbonate + L-methionine + H(+) [RHEA:33075]
Member: cyclic dehypoxanthinyl futalosine synthase (EC 1.21.98.1). Genes: mqnC (BRLA_c010620, A0A075QYH0)
  dehypoxanthine futalosine + S-adenosyl-L-methionine = cyclic dehypoxanthinylfutalosinate + 5'-deoxyadenosine + L-methionine + H(+) [RHEA:33083]
Member: 5,8-dihydroxy-2-naphthoate synthase (EC 4.1.99.29). Genes: mqnD (BRLA_c006110, A0A075QZG0)
  cyclic dehypoxanthinylfutalosinate = 1,4-dihydroxy-6-naphthoate + dihydroxyacetone [RHEA:33087]
Member: chorismate dehydratase (EC 4.2.1.151). Genes: mqnA (BRLA_c019140, A0A075R9K9)
  chorismate = 3-[(1-carboxyvinyl)-oxy]benzoate + H2O [RHEA:40051]
